Pectin degradation in Sphaerobolus stellatus SS14

Class: Glycan metabolism. Proteins placed by automatic annotation (unreviewed entries).

Sub-pathway: 2-dehydro-3-deoxy-D-gluconate from pectin
Step 1 of 5: pectinesterase (EC 3.1.1.11). Genes: M422DRAFT_234549 (A0A0C9V1W6), M422DRAFT_228043 (A0A0C9W199)
  [(1->4)-alpha-D-galacturonosyl methyl ester](n) + n H2O = [(1->4)-alpha-D-galacturonosyl](n) + n methanol + n H(+) [RHEA:22380]

Not placed at a step:
Other members. Genes: M422DRAFT_62121 (A0A0C9UM66)
